# Glycosaminoglycan degradation - Phyllostomus hastatus (greater spear-nosed bat)
KEGG pathway phas00531
Organism: Phyllostomus hastatus (greater spear-nosed bat) (Eukaryotes > Animals > Mammals > Chiroptera)
Genes are placed on KEGG's reference pathway by orthology. The organism may not use every step.
Class: Metabolism > Glycan biosynthesis and metabolism

## Heparan sulfate degradation (module M00078, complete in this genome)
1) Heparan sulfate <=> (GlcA)2 (GlcN)1 (GlcNAc)1 (LIdoA)1 (S)4. Heparan sulfate + H2O <=> Heparan sulfate + G13034 (R07811, EC 3.2.1.166, 3.2.1.-). Catalysed by heparanase: HPSE (123806934); heparanase 2: HPSE2 (123828929).
2) (GlcA)2 (GlcN)1 (GlcNAc)1 (LIdoA)1 (S)4 => (GlcA)2 (GlcN)1 (GlcNAc)1 (LIdoA)1 (S)3. G13034 + H2O <=> G13035 + Sulfate (R07812, EC 3.1.6.13). Catalysed by iduronate 2-sulfatase: IDS (123807068).
3) (GlcA)2 (GlcN)1 (GlcNAc)1 (LIdoA)1 (S)3 => (GlcA)2 (GlcN)1 (GlcNAc)1 (S)3. G13035 + H2O <=> G13036 + L-Iduronic acid (R07813, EC 3.2.1.76). Catalysed by L-iduronidase: IDUA (123815670).
4) (GlcA)2 (GlcN)1 (GlcNAc)1 (S)3 => (GlcA)2 (GlcN)1 (GlcNAc)1 (S)2. G13036 + H2O <=> G13037 + Sulfate (R07814, EC 3.10.1.1). Catalysed by N-sulfoglucosamine sulfohydrolase: SGSH (123816840).
5) (GlcA)2 (GlcN)1 (GlcNAc)1 (S)2 => (GlcA)2 (GlcNAc)2 (S)2. Acetyl-CoA + G13037 <=> CoA + G13038 (R07815, EC 2.3.1.78). Catalysed by heparan-alpha-glucosaminide N-acetyltransferase: HGSNAT (123807618).
6) (GlcA)2 (GlcNAc)2 (S)2 => (GlcA)2 (GlcNAc)1 (S)2. G13038 + H2O <=> G13039 + N-Acetyl-D-glucosamine (R07816, EC 3.2.1.50). Catalysed by alpha-N-acetylglucosaminidase: NAGLU (123817514).
7) (GlcA)2 (GlcNAc)1 (S)2 => (GlcA)2 (GlcNAc)1 (S)1. Reaction R07817. No gene is listed for this step.
8) (GlcA)2 (GlcNAc)1 (S)1 => (GlcA)1 (GlcNAc)1 (S)1. G13040 + H2O <=> G09660 + D-Glucuronate (R07818, EC 3.2.1.31). Catalysed by beta-glucuronidase: GUSB (123806421).
9) (GlcA)1 (GlcNAc)1 (S)1 => (GlcA)1 (GlcNAc)1. G09660 + H2O <=> G02632 + Sulfate (R07819, EC 3.1.6.14). Catalysed by N-acetylglucosamine-6-sulfatase: GNS (123812691).

## Keratan sulfate degradation (module M00079, complete in this genome)
1) Keratan sulfate => (Gal)2 (GlcNAc)2 (S)3. Reaction R07805. No gene is listed for this step.
2) (Gal)2 (GlcNAc)2 (S)3 => (Gal)2 (GlcNAc)2 (S)2. G01945 + H2O <=> G01977 + Sulfate (R07806, EC 3.1.6.4). Catalysed by N-acetylgalactosamine-6-sulfatase: GALNS (123805898).
3) (Gal)2 (GlcNAc)2 (S)2 => (Gal)1 (GlcNAc)2 (S)2. G01977 + H2O <=> G13073 + D-Galactose (R07807, EC 3.2.1.23). Catalysed by beta-galactosidase: GLB1 (123830802).
4) (Gal)1 (GlcNAc)2 (S)2 => (Gal)1 (GlcNAc)2 (S)1. G13073 + H2O <=> G13074 + Sulfate (R07808, EC 3.1.6.14). Catalysed by N-acetylglucosamine-6-sulfatase: GNS.
5) (Gal)1 (GlcNAc)2 (S)1 => (Gal)1 (GlcNAc)1 (S)1. G13074 + H2O <=> G01391 + N-Acetyl-D-glucosamine (R07809, EC 3.2.1.52). Catalysed by hexosaminidase: HEXB (123824805), HEXA (123825196).
* Alternative to steps 4-5: (Gal)1 (GlcNAc)2 (S)2 => (Gal)1 (GlcNAc)1 (S)1. G13073 + H2O <=> G01391 + N-Acetyl-D-glucosamine 6-sulfate (R07810, EC 3.2.1.52). Catalysed by hexosaminidase: HEXB, HEXA.

## Dermatan sulfate degradation (module M00076, complete in this genome)
1) Dermatan sulfate => (GalNAc)2 (GlcA)1 (LIdoA)1 (S)3. Reaction R07820. No gene is listed for this step.
2) (GalNAc)2 (GlcA)1 (LIdoA)1 (S)3 => (GalNAc)2 (GlcA)1 (LIdoA)1 (S)2. G13041 + H2O <=> G13042 + Sulfate (R07821, EC 3.1.6.13). Catalysed by iduronate 2-sulfatase: IDS.
3) (GalNAc)2 (GlcA)1 (LIdoA)1 (S)2 => (GalNAc)2 (GlcA)1 (S)2. G13042 + H2O <=> G12336 + L-Iduronic acid (R07822, EC 3.2.1.76). Catalysed by L-iduronidase: IDUA.
4) (GalNAc)2 (GlcA)1 (S)2 => (GalNAc)2 (GlcA)1 (S)1. G12336 + H2O <=> G13043 + Sulfate (R07823, EC 3.1.6.12). Catalysed by arylsulfatase B: ARSB (123824714).
5) (GalNAc)2 (GlcA)1 (S)1 => DWA-2. G13043 + H2O <=> DWA-2 + N-Acetylgalactosamine (R07824, EC 3.2.1.35). Catalysed by hyaluronoglucosaminidase: HYAL4 (123823850), SPAM1 (123829729), HYAL1 (123830501), HYAL3 (123830714), HYAL2 (123830860).

## Further reactions
* (GalNAc)2 (GlcA)1 (S)2 => DWA-2. G12336 + H2O <=> DWA-2 + N-Acetylgalactosamine 4-sulfate (R07825, EC 3.2.1.35). Catalysed by hyaluronoglucosaminidase: HYAL4, SPAM1, HYAL1, HYAL3, HYAL2.
* Hyaluronic acid => (GlcA)2 (GlcNAc)2. Hyaluronic acid + H2O <=> Hyaluronic acid + G00526 (R10905, EC 3.2.1.35). Catalysed by hyaluronoglucosaminidase: HYAL4, SPAM1, HYAL1, HYAL3, HYAL2.
* (GlcA)2 (GlcNAc)2 => (GlcA)1 (GlcNAc)2. G00526 + H2O <=> G00711 + D-Glucuronate (R10830, EC 3.2.1.31). Catalysed by beta-glucuronidase: GUSB.

## Modules complete in this genome
* Dermatan sulfate degradation (M00076)
* Chondroitin sulfate degradation (M00077)
* Heparan sulfate degradation (M00078)
* Keratan sulfate degradation (M00079)
